# Phosphonate and phosphinate metabolism - Cobetia amphilecti
KEGG pathway camh00440
Organism: Cobetia amphilecti (Prokaryotes > Bacteria > other Gammaproteobacteria > Cobetia)
Projected from a reference pathway through KEGG orthologs, so not all of it need apply to this organism.
Class: Metabolism > Metabolism of other amino acids

Reactions
- Phosphonoacetaldehyde => Acetaldehyde. Phosphonoacetaldehyde + H2O <=> Acetaldehyde + Orthophosphate (R00747, EC 3.11.1.1). Catalysed by phosphonoacetaldehyde hydrolase: LCW13_07105.
- 2-Aminoethylphosphonate => Phosphonoacetaldehyde. 2-Aminoethylphosphonate + Pyruvate <=> Phosphonoacetaldehyde + L-Alanine (R04152, EC 2.6.1.37). Catalysed by 2-aminoethylphosphonate-pyruvate transaminase: LCW13_07100.
